Fatty acid biosynthesis - Thiomicrospira cyclica
KEGG pathway tcy00061
Organism: Thiomicrospira cyclica (Prokaryotes > Bacteria > other Gammaproteobacteria > Thiomicrospira)
Genes are placed on KEGG's reference pathway by orthology. The organism may not use every step.
Class: Metabolism > Lipid metabolism

Fatty acid biosynthesis, elongation (module M00083, complete in this genome):
Step 1: Acetyl-[acyl-carrier protein] + Malonyl-[acyl-carrier protein] => Acetoacetyl-[acp]. Acetyl-[acyl-carrier protein] + Malonyl-[acyl-carrier protein] <=> Acetoacetyl-[acp] + CO2 + Acyl-carrier protein (R04355, EC 2.3.1.179, 2.3.1.41). Catalysed by 3-oxoacyl-[acyl-carrier-protein] synthase I: Thicy_0266; 3-oxoacyl-[acyl-carrier-protein] synthase II: Thicy_1141.
Step 2: Acetoacetyl-[acp] <=> (3R)-3-Hydroxybutanoyl-[acyl-carrier protein]. (3R)-3-Hydroxybutanoyl-[acyl-carrier protein] + NADP+ <=> Acetoacetyl-[acp] + NADPH + H+ (R04533, EC 1.1.1.100). Catalysed by 3-oxoacyl-[acyl-carrier protein] reductase: Thicy_1143.
Step 3: (3R)-3-Hydroxybutanoyl-[acyl-carrier protein] <=> But-2-enoyl-[acyl-carrier protein]. (3R)-3-Hydroxybutanoyl-[acyl-carrier protein] <=> But-2-enoyl-[acyl-carrier protein] + H2O (R04428, EC 4.2.1.59). Catalysed by 3-hydroxyacyl-[acyl-carrier protein] dehydratase / trans-2-decenoyl-[acyl-carrier protein] isomerase: Thicy_0265; 3-hydroxyacyl-[acyl-carrier-protein] dehydratase: Thicy_0961.
Step 4: But-2-enoyl-[acyl-carrier protein] <=> Butyryl-[acp]. Butyryl-[acp] + NAD+ <=> But-2-enoyl-[acyl-carrier protein] + NADH + H+ (R04429, EC 1.3.1.9). Catalysed by enoyl-[acyl-carrier protein] reductase I: Thicy_0857. Alternatively: Butyryl-[acp] + NADP+ <=> But-2-enoyl-[acyl-carrier protein] + NADPH + H+ (R04430, EC 1.3.1.10). Catalysed by enoyl-[acyl-carrier protein] reductase I: Thicy_0857.
Step 5: Butyryl-[acp] + Malonyl-[acyl-carrier protein] => 3-Oxohexanoyl-[acp]. Butyryl-[acp] + Malonyl-[acyl-carrier protein] <=> 3-Oxohexanoyl-[acp] + CO2 + Acyl-carrier protein (R04952, EC 2.3.1.179, 2.3.1.41). Catalysed by 3-oxoacyl-[acyl-carrier-protein] synthase I: Thicy_0266; 3-oxoacyl-[acyl-carrier-protein] synthase II: Thicy_1141.
Step 6: 3-Oxohexanoyl-[acp] <=> (3R)-3-Hydroxyhexanoyl-[acyl-carrier protein]. (3R)-3-Hydroxyhexanoyl-[acyl-carrier protein] + NADP+ <=> 3-Oxohexanoyl-[acp] + NADPH + H+ (R04953, EC 1.1.1.100). Catalysed by 3-oxoacyl-[acyl-carrier protein] reductase: Thicy_1143.
Step 7: (3R)-3-Hydroxyhexanoyl-[acyl-carrier protein] <=> trans-Hex-2-enoyl-[acp]. (3R)-3-Hydroxyhexanoyl-[acyl-carrier protein] <=> trans-Hex-2-enoyl-[acp] + H2O (R04954, EC 4.2.1.59). Catalysed by 3-hydroxyacyl-[acyl-carrier protein] dehydratase / trans-2-decenoyl-[acyl-carrier protein] isomerase: Thicy_0265; 3-hydroxyacyl-[acyl-carrier-protein] dehydratase: Thicy_0961.
Step 8: trans-Hex-2-enoyl-[acp] <=> Hexanoyl-[acp]. Hexanoyl-[acp] + NAD+ <=> trans-Hex-2-enoyl-[acp] + NADH + H+ (R04955, EC 1.3.1.9). Catalysed by enoyl-[acyl-carrier protein] reductase I: Thicy_0857. Alternatively: Hexanoyl-[acp] + NADP+ <=> trans-Hex-2-enoyl-[acp] + NADPH + H+ (R04956, EC 1.3.1.10). Catalysed by enoyl-[acyl-carrier protein] reductase I: Thicy_0857.
Step 9: Hexanoyl-[acp] + Malonyl-[acyl-carrier protein] => 3-Oxooctanoyl-[acp]. Hexanoyl-[acp] + Malonyl-[acyl-carrier protein] <=> 3-Oxooctanoyl-[acp] + CO2 + Acyl-carrier protein (R04957, EC 2.3.1.179, 2.3.1.41). Catalysed by 3-oxoacyl-[acyl-carrier-protein] synthase I: Thicy_0266; 3-oxoacyl-[acyl-carrier-protein] synthase II: Thicy_1141.
Step 10: 3-Oxooctanoyl-[acp] <=> (3R)-3-Hydroxyoctanoyl-[acyl-carrier protein]. (3R)-3-Hydroxyoctanoyl-[acyl-carrier protein] + NADP+ <=> 3-Oxooctanoyl-[acp] + NADPH + H+ (R04536, EC 1.1.1.100). Catalysed by 3-oxoacyl-[acyl-carrier protein] reductase: Thicy_1143.
Step 11: (3R)-3-Hydroxyoctanoyl-[acyl-carrier protein] <=> trans-Oct-2-enoyl-[acp]. (3R)-3-Hydroxyoctanoyl-[acyl-carrier protein] <=> trans-Oct-2-enoyl-[acp] + H2O (R04537, EC 4.2.1.59). Catalysed by 3-hydroxyacyl-[acyl-carrier protein] dehydratase / trans-2-decenoyl-[acyl-carrier protein] isomerase: Thicy_0265; 3-hydroxyacyl-[acyl-carrier-protein] dehydratase: Thicy_0961.
Step 12: trans-Oct-2-enoyl-[acp] <=> Octanoyl-[acp]. Octanoyl-[acp] + NAD+ <=> trans-Oct-2-enoyl-[acp] + NADH + H+ (R04958, EC 1.3.1.9). Catalysed by enoyl-[acyl-carrier protein] reductase I: Thicy_0857. Alternatively: Octanoyl-[acp] + NADP+ <=> trans-Oct-2-enoyl-[acp] + NADPH + H+ (R04959, EC 1.3.1.10). Catalysed by enoyl-[acyl-carrier protein] reductase I: Thicy_0857.
Step 13: Octanoyl-[acp] + Malonyl-[acyl-carrier protein] => 3-Oxodecanoyl-[acp]. Octanoyl-[acp] + Malonyl-[acyl-carrier protein] <=> 3-Oxodecanoyl-[acp] + CO2 + Acyl-carrier protein (R04960, EC 2.3.1.179, 2.3.1.41). Catalysed by 3-oxoacyl-[acyl-carrier-protein] synthase I: Thicy_0266; 3-oxoacyl-[acyl-carrier-protein] synthase II: Thicy_1141.
Step 14: 3-Oxodecanoyl-[acp] <=> (3R)-3-Hydroxydecanoyl-[acyl-carrier protein]. (3R)-3-Hydroxydecanoyl-[acyl-carrier protein] + NADP+ <=> 3-Oxodecanoyl-[acp] + NADPH (R04534, EC 1.1.1.100). Catalysed by 3-oxoacyl-[acyl-carrier protein] reductase: Thicy_1143.
Step 15: (3R)-3-Hydroxydecanoyl-[acyl-carrier protein] <=> trans-Dec-2-enoyl-[acp]. (3R)-3-Hydroxydecanoyl-[acyl-carrier protein] <=> trans-Dec-2-enoyl-[acp] + H2O (R04535, EC 4.2.1.59). Catalysed by 3-hydroxyacyl-[acyl-carrier protein] dehydratase / trans-2-decenoyl-[acyl-carrier protein] isomerase: Thicy_0265; 3-hydroxyacyl-[acyl-carrier-protein] dehydratase: Thicy_0961.
Step 16: trans-Dec-2-enoyl-[acp] <=> Decanoyl-[acp]. Decanoyl-[acp] + NAD+ <=> trans-Dec-2-enoyl-[acp] + NADH + H+ (R04961, EC 1.3.1.9). Catalysed by enoyl-[acyl-carrier protein] reductase I: Thicy_0857. Alternatively: Decanoyl-[acp] + NADP+ <=> trans-Dec-2-enoyl-[acp] + NADPH + H+ (R04962, EC 1.3.1.10). Catalysed by enoyl-[acyl-carrier protein] reductase I: Thicy_0857.
Step 17: Decanoyl-[acp] + Malonyl-[acyl-carrier protein] => 3-Oxododecanoyl-[acp]. Decanoyl-[acp] + Malonyl-[acyl-carrier protein] <=> 3-Oxododecanoyl-[acp] + CO2 + Acyl-carrier protein (R04963, EC 2.3.1.179, 2.3.1.41). Catalysed by 3-oxoacyl-[acyl-carrier-protein] synthase I: Thicy_0266; 3-oxoacyl-[acyl-carrier-protein] synthase II: Thicy_1141.
Step 18: 3-Oxododecanoyl-[acp] <=> (3R)-3-Hydroxydodecanoyl-[acyl-carrier protein]. (3R)-3-Hydroxydodecanoyl-[acyl-carrier protein] + NADP+ <=> 3-Oxododecanoyl-[acp] + NADPH + H+ (R04964, EC 1.1.1.100). Catalysed by 3-oxoacyl-[acyl-carrier protein] reductase: Thicy_1143.
Step 19: (3R)-3-Hydroxydodecanoyl-[acyl-carrier protein] <=> trans-Dodec-2-enoyl-[acp]. (3R)-3-Hydroxydodecanoyl-[acyl-carrier protein] <=> trans-Dodec-2-enoyl-[acp] + H2O (R04965, EC 4.2.1.59). Catalysed by 3-hydroxyacyl-[acyl-carrier protein] dehydratase / trans-2-decenoyl-[acyl-carrier protein] isomerase: Thicy_0265; 3-hydroxyacyl-[acyl-carrier-protein] dehydratase: Thicy_0961.
Step 20: trans-Dodec-2-enoyl-[acp] <=> Dodecanoyl-[acyl-carrier protein]. Dodecanoyl-[acyl-carrier protein] + NAD+ <=> trans-Dodec-2-enoyl-[acp] + NADH + H+ (R04724, EC 1.3.1.9). Catalysed by enoyl-[acyl-carrier protein] reductase I: Thicy_0857. Alternatively: Dodecanoyl-[acyl-carrier protein] + NADP+ <=> trans-Dodec-2-enoyl-[acp] + NADPH + H+ (R04725, EC 1.3.1.10). Catalysed by enoyl-[acyl-carrier protein] reductase I: Thicy_0857.
Step 21: Dodecanoyl-[acyl-carrier protein] + Malonyl-[acyl-carrier protein] => 3-Oxotetradecanoyl-[acp]. Dodecanoyl-[acyl-carrier protein] + Malonyl-[acyl-carrier protein] <=> 3-Oxotetradecanoyl-[acp] + CO2 + Acyl-carrier protein (R04726, EC 2.3.1.179, 2.3.1.41). Catalysed by 3-oxoacyl-[acyl-carrier-protein] synthase I: Thicy_0266; 3-oxoacyl-[acyl-carrier-protein] synthase II: Thicy_1141.
Step 22: 3-Oxotetradecanoyl-[acp] <=> (3R)-3-Hydroxytetradecanoyl-[acyl-carrier protein]. (3R)-3-Hydroxytetradecanoyl-[acyl-carrier protein] + NADP+ <=> 3-Oxotetradecanoyl-[acp] + NADPH + H+ (R04566, EC 1.1.1.100). Catalysed by 3-oxoacyl-[acyl-carrier protein] reductase: Thicy_1143.
Step 23: (3R)-3-Hydroxytetradecanoyl-[acyl-carrier protein] <=> trans-Tetradec-2-enoyl-[acp]. (3R)-3-Hydroxytetradecanoyl-[acyl-carrier protein] <=> trans-Tetradec-2-enoyl-[acp] + H2O (R04568, EC 4.2.1.59). Catalysed by 3-hydroxyacyl-[acyl-carrier protein] dehydratase / trans-2-decenoyl-[acyl-carrier protein] isomerase: Thicy_0265; 3-hydroxyacyl-[acyl-carrier-protein] dehydratase: Thicy_0961.
Step 24: trans-Tetradec-2-enoyl-[acp] <=> Tetradecanoyl-[acp]. Tetradecanoyl-[acp] + NAD+ <=> trans-Tetradec-2-enoyl-[acp] + NADH + H+ (R04966, EC 1.3.1.9). Catalysed by enoyl-[acyl-carrier protein] reductase I: Thicy_0857. Alternatively: Tetradecanoyl-[acp] + NADP+ <=> trans-Tetradec-2-enoyl-[acp] + NADPH + H+ (R04967, EC 1.3.1.10). Catalysed by enoyl-[acyl-carrier protein] reductase I: Thicy_0857.
Step 25: Tetradecanoyl-[acp] + Malonyl-[acyl-carrier protein] => 3-Oxohexadecanoyl-[acp]. Tetradecanoyl-[acp] + Malonyl-[acyl-carrier protein] <=> 3-Oxohexadecanoyl-[acp] + CO2 + Acyl-carrier protein (R04968, EC 2.3.1.179, 2.3.1.41). Catalysed by 3-oxoacyl-[acyl-carrier-protein] synthase I: Thicy_0266; 3-oxoacyl-[acyl-carrier-protein] synthase II: Thicy_1141.
Step 26: 3-Oxohexadecanoyl-[acp] <=> (3R)-3-Hydroxypalmitoyl-[acyl-carrier protein]. (3R)-3-Hydroxypalmitoyl-[acyl-carrier protein] + NADP+ <=> 3-Oxohexadecanoyl-[acp] + NADPH + H+ (R04543, EC 1.1.1.100). Catalysed by 3-oxoacyl-[acyl-carrier protein] reductase: Thicy_1143.
Step 27: (3R)-3-Hydroxypalmitoyl-[acyl-carrier protein] <=> trans-Hexadec-2-enoyl-[acp]. (3R)-3-Hydroxypalmitoyl-[acyl-carrier protein] <=> trans-Hexadec-2-enoyl-[acp] + H2O (R04544, EC 4.2.1.59). Catalysed by 3-hydroxyacyl-[acyl-carrier protein] dehydratase / trans-2-decenoyl-[acyl-carrier protein] isomerase: Thicy_0265; 3-hydroxyacyl-[acyl-carrier-protein] dehydratase: Thicy_0961.
Step 28: trans-Hexadec-2-enoyl-[acp] <=> Hexadecanoyl-[acp]. Hexadecanoyl-[acp] + NAD+ <=> trans-Hexadec-2-enoyl-[acp] + NADH + H+ (R04969, EC 1.3.1.9). Catalysed by enoyl-[acyl-carrier protein] reductase I: Thicy_0857. Alternatively: Hexadecanoyl-[acp] + NADP+ <=> trans-Hexadec-2-enoyl-[acp] + NADPH + H+ (R04970, EC 1.3.1.10). Catalysed by enoyl-[acyl-carrier protein] reductase I: Thicy_0857.

Fatty acid biosynthesis, initiation (module M00082, partly present):
Step 1: Acetyl-CoA <=> Malonyl-CoA. ATP + Acetyl-CoA + HCO3- <=> ADP + Orthophosphate + Malonyl-CoA (R00742, EC 6.4.1.2). Catalysed by acetyl-CoA carboxylase, biotin carboxylase subunit: Thicy_0395; acetyl-CoA carboxylase biotin carboxyl carrier protein: Thicy_0396.
Step 2: Malonyl-CoA => Malonyl-[acyl-carrier protein]. Malonyl-CoA + Acyl-carrier protein <=> CoA + Malonyl-[acyl-carrier protein] (R01626, EC 2.3.1.39). Catalysed by [acyl-carrier-protein] S-malonyltransferase: Thicy_1144.
Step 3: From the substrate of step 1: Acetyl-CoA => Acetyl-[acyl-carrier protein]. Reaction R01624. No gene is listed for this step.
Step 4: Acetyl-[acyl-carrier protein] + Malonyl-[acyl-carrier protein] => Acetoacetyl-[acp]. Reaction R04355 (Thicy_0266, Thicy_1141), as in step 1 of module M00083.
Alternative to steps 3-4: Acetyl-CoA + Malonyl-[acyl-carrier protein] => Acetoacetyl-[acp]. Acetyl-CoA + Malonyl-[acyl-carrier protein] <=> Acetoacetyl-[acp] + CoA + CO2 (R10707, EC 2.3.1.180). Catalysed by 3-oxoacyl-[acyl-carrier-protein] synthase III: Thicy_1145.

Further reactions:
Acyl-[acyl-carrier protein] + Malonyl-[acyl-carrier protein] => 3-Oxoacyl-[acyl-carrier protein]. Acyl-[acyl-carrier protein] + Malonyl-[acyl-carrier protein] <=> 3-Oxoacyl-[acyl-carrier protein] + CO2 + Acyl-carrier protein (R02768, EC 2.3.1.179, 2.3.1.41). Catalysed by 3-oxoacyl-[acyl-carrier-protein] synthase I: Thicy_0266; 3-oxoacyl-[acyl-carrier-protein] synthase II: Thicy_1141.
3-Oxoacyl-[acyl-carrier protein] <=> (3R)-3-Hydroxyacyl-[acyl-carrier protein]. (3R)-3-Hydroxyacyl-[acyl-carrier protein] + NADP+ <=> 3-Oxoacyl-[acyl-carrier protein] + NADPH + H+ (R02767, EC 1.1.1.100). Catalysed by 3-oxoacyl-[acyl-carrier protein] reductase: Thicy_1143.
(3R)-3-Hydroxyacyl-[acyl-carrier protein] <=> trans-2,3-Dehydroacyl-[acyl-carrier protein]. (3R)-3-Hydroxyacyl-[acyl-carrier protein] <=> trans-2,3-Dehydroacyl-[acyl-carrier protein] + H2O (R10208, EC 4.2.1.59). Catalysed by 3-hydroxyacyl-[acyl-carrier protein] dehydratase / trans-2-decenoyl-[acyl-carrier protein] isomerase: Thicy_0265; 3-hydroxyacyl-[acyl-carrier-protein] dehydratase: Thicy_0961.
trans-2,3-Dehydroacyl-[acyl-carrier protein] <=> Acyl-[acyl-carrier protein]. Acyl-[acyl-carrier protein] + NAD+ <=> trans-2,3-Dehydroacyl-[acyl-carrier protein] + NADH + H+ (R01403, EC 1.3.1.9). Catalysed by enoyl-[acyl-carrier protein] reductase I: Thicy_0857.
trans-2,3-Dehydroacyl-[acyl-carrier protein] <=> Acyl-[acyl-carrier protein]. Acyl-[acyl-carrier protein] + NADP+ <=> trans-2,3-Dehydroacyl-[acyl-carrier protein] + NADPH + H+ (R01404, EC 1.3.1.10). Catalysed by enoyl-[acyl-carrier protein] reductase I: Thicy_0857.
Hexadecanoyl-[acp] + Malonyl-[acyl-carrier protein] => 3-Oxostearoyl-[acp]. Hexadecanoyl-[acp] + Malonyl-[acyl-carrier protein] <=> 3-Oxostearoyl-[acp] + Acyl-carrier protein + CO2 (R07762, EC 2.3.1.179, 2.3.1.41). Catalysed by 3-oxoacyl-[acyl-carrier-protein] synthase I: Thicy_0266; 3-oxoacyl-[acyl-carrier-protein] synthase II: Thicy_1141.
3-Oxostearoyl-[acp] <=> (3R)-3-Hydroxyoctadecanoyl-[acyl-carrier protein]. 3-Oxostearoyl-[acp] + NADPH + H+ <=> (3R)-3-Hydroxyoctadecanoyl-[acyl-carrier protein] + NADP+ (R07763, EC 1.1.1.100). Catalysed by 3-oxoacyl-[acyl-carrier protein] reductase: Thicy_1143.
(3R)-3-Hydroxyoctadecanoyl-[acyl-carrier protein] <=> (2E)-Octadecenoyl-[acp]. (3R)-3-Hydroxyoctadecanoyl-[acyl-carrier protein] <=> (2E)-Octadecenoyl-[acp] + H2O (R07764, EC 2.3.1.-, 4.2.1.-). Catalysed by 3-hydroxyacyl-[acyl-carrier-protein] dehydratase: Thicy_0961.
(2E)-Octadecenoyl-[acp] <=> Octadecanoyl-[acyl-carrier protein]. (2E)-Octadecenoyl-[acp] + NADH + H+ <=> Octadecanoyl-[acyl-carrier protein] + NAD+ (R07765, EC 1.3.1.9). Catalysed by enoyl-[acyl-carrier protein] reductase I: Thicy_0857.
trans-Dec-2-enoyl-[acp] <=> cis-Dec-3-enoyl-[acp] (R07639, EC 5.3.3.14). Catalysed by 3-hydroxyacyl-[acyl-carrier protein] dehydratase / trans-2-decenoyl-[acyl-carrier protein] isomerase: Thicy_0265.

Other genes on the map:
Thicy_0707: Acetyl-coenzyme
Thicy_0625: Acetyl-coenzyme
Thicy_1142: Acyl carrier protein [K02078]

Modules complete in this genome:
Fatty acid biosynthesis, elongation (M00083)
